A KEGG organism pathway
Organism: Methylotuvimicrobium alcaliphilum (Prokaryotes > Bacteria > other Gammaproteobacteria > Methylotuvimicrobium)
The steps and any description are KEGG's general ones. This genome's genes are matched to them by orthology.

[Reaction sequence 1]
Step 1: D-Fructose 6-phosphate => D-Glucosamine 6-phosphate. L-Glutamine + D-Fructose 6-phosphate <=> L-Glutamate + D-Glucosamine 6-phosphate (R00768, EC 2.6.1.16). Catalysed by glutamine---fructose-6-phosphate transaminase (isomerizing): glmS (MEALZ_0338).
Step 2: D-Glucosamine 6-phosphate <=> alpha-D-Glucosamine 1-phosphate. alpha-D-Glucosamine 1-phosphate <=> D-Glucosamine 6-phosphate (R02060, EC 5.4.2.10). Catalysed by phosphoglucosamine mutase: glmM (MEALZ_1810).
Step 3: alpha-D-Glucosamine 1-phosphate => N-Acetyl-alpha-D-glucosamine 1-phosphate. Acetyl-CoA + alpha-D-Glucosamine 1-phosphate <=> CoA + N-Acetyl-alpha-D-glucosamine 1-phosphate (R05332, EC 2.3.1.157). Catalysed by bifunctional UDP-N-acetylglucosamine pyrophosphorylase / glucosamine-1-phosphate N-acetyltransferase: glmU (MEALZ_0337).
Step 4: N-Acetyl-alpha-D-glucosamine 1-phosphate => UDP-N-acetyl-alpha-D-glucosamine. UTP + N-Acetyl-alpha-D-glucosamine 1-phosphate <=> Diphosphate + UDP-N-acetyl-alpha-D-glucosamine (R00416, EC 2.7.7.23). Catalysed by bifunctional UDP-N-acetylglucosamine pyrophosphorylase / glucosamine-1-phosphate N-acetyltransferase: glmU.
Step 5: UDP-N-acetyl-alpha-D-glucosamine => UDP-N-acetyl-3-(1-carboxyvinyl)-D-glucosamine. Phosphoenolpyruvate + UDP-N-acetyl-alpha-D-glucosamine <=> UDP-N-acetyl-3-(1-carboxyvinyl)-D-glucosamine + Orthophosphate (R00660, EC 2.5.1.7). Catalysed by UDP-N-acetylglucosamine 1-carboxyvinyltransferase: murA (MEALZ_0638).
Step 6: UDP-N-acetyl-3-(1-carboxyvinyl)-D-glucosamine => UDP-N-acetylmuramate. UDP-N-acetylmuramate + NAD+ <=> UDP-N-acetyl-3-(1-carboxyvinyl)-D-glucosamine + NADH + H+ (R03191, EC 1.3.1.98). Catalysed by UDP-N-acetylmuramate dehydrogenase: murB (MEALZ_3599). Alternatively: UDP-N-acetylmuramate + NADP+ <=> UDP-N-acetyl-3-(1-carboxyvinyl)-D-glucosamine + NADPH + H+ (R03192, EC 1.3.1.98). Catalysed by UDP-N-acetylmuramate dehydrogenase: murB.

[Reaction sequence 2]
Step 1: 1,6-Anhydro-N-acetyl-beta-muramate => N-Acetylmuramic acid 6-phosphate. ATP + 1,6-Anhydro-N-acetyl-beta-muramate + H2O <=> ADP + N-Acetylmuramic acid 6-phosphate (R12755, EC 2.7.1.170). Catalysed by anhydro-N-acetylmuramic acid kinase: anmK (MEALZ_0552).
Step 2: N-Acetylmuramic acid 6-phosphate => N-Acetylmuramate. N-Acetylmuramic acid 6-phosphate + H2O <=> N-Acetylmuramate + Orthophosphate (R11785, EC 3.1.3.105). Catalysed by N-acetyl-D-muramate 6-phosphate phosphatase: gph (MEALZ_1495).
Step 3: N-Acetylmuramate => N-Acetylmuramic acid alpha-1-phosphate. N-Acetylmuramate + ATP <=> N-Acetylmuramic acid alpha-1-phosphate + ADP (R11024, EC 2.7.1.221). Catalysed by N-acetylmuramate 1-kinase: aphA1 (MEALZ_3512).
Step 4: N-Acetylmuramic acid alpha-1-phosphate => UDP-N-acetylmuramate. N-Acetylmuramic acid alpha-1-phosphate + UTP <=> UDP-N-acetylmuramate + Diphosphate (R11025, EC 2.7.7.99). Catalysed by N-acetyl-alpha-D-muramate 1-phosphate uridylyltransferase: RfbA (MEALZ_3513).

[Reaction sequence 3]
Step 1: alpha-D-Glucose => alpha-D-Glucose 6-phosphate. ATP + alpha-D-Glucose <=> ADP + alpha-D-Glucose 6-phosphate (R01786, EC 2.7.1.2). Catalysed by glucokinase: MEALZ_0701.
Step 2: alpha-D-Glucose 6-phosphate <=> D-Glucose 1-phosphate. D-Glucose 1-phosphate <=> alpha-D-Glucose 6-phosphate (R00959, EC 5.4.2.2). Catalysed by phosphoglucomutase: pgm (MEALZ_1221); phosphomannomutase / phosphoglucomutase: MEALZ_0132.
Step 3: D-Glucose 1-phosphate <=> UDP-glucose. UTP + D-Glucose 1-phosphate <=> Diphosphate + UDP-glucose (R00289, EC 2.7.7.9). Catalysed by UTP--glucose-1-phosphate uridylyltransferase: galU (MEALZ_2754).

[Reaction sequence 4]
Step 1: D-Fructose 6-phosphate <=> D-Mannose 6-phosphate. D-Mannose 6-phosphate <=> D-Fructose 6-phosphate (R00772, EC 5.3.1.8). Catalysed by mannose-1-phosphate guanylyltransferase / mannose-6-phosphate isomerase: manC (MEALZ_2755).
Step 2: D-Mannose 6-phosphate <=> D-Mannose 1-phosphate (R01818, EC 5.4.2.8). Catalysed by phosphomannomutase: cpsG (MEALZ_3227); phosphomannomutase / phosphoglucomutase: MEALZ_0132.
Step 3: D-Mannose 1-phosphate <=> GDP-mannose. GTP + D-Mannose 1-phosphate <=> Diphosphate + GDP-mannose (R00885, EC 2.7.7.13). Catalysed by mannose-1-phosphate guanylyltransferase / mannose-6-phosphate isomerase: manC.
Step 4: GDP-mannose => GDP-4-dehydro-6-deoxy-D-mannose. GDP-mannose <=> GDP-4-dehydro-6-deoxy-D-mannose + H2O (R00888, EC 4.2.1.47). Catalysed by GDPmannose 4,6-dehydratase: rfbD (MEALZ_0428).
Step 5: GDP-4-dehydro-6-deoxy-D-mannose => GDP-4-amino-4,6-dideoxy-alpha-D-mannose. GDP-4-amino-4,6-dideoxy-alpha-D-mannose + 2-Oxoglutarate <=> GDP-4-dehydro-6-deoxy-D-mannose + L-Glutamate (R10460, EC 2.6.1.102). Catalysed by perosamine synthetase: MEALZ_0739.

[Reaction sequence 5]
Step 1: UDP-glucose => UDP-glucuronate. UDP-glucose + H2O + 2 NAD+ <=> UDP-glucuronate + 2 NADH + 2 H+ (R00286, EC 1.1.1.22). Catalysed by UDPglucose 6-dehydrogenase: udg (MEALZ_0384).
Step 2: UDP-glucuronate <=> UDP-D-galacturonate (R01385, EC 5.1.3.6). Catalysed by UDP-glucuronate 4-epimerase: capI (MEALZ_1898).

[Further reactions]
UDP-glucose <=> UDP-alpha-D-galactose (R00291, EC 5.1.3.2). Catalysed by UDP-glucose 4-epimerase: galE (MEALZ_2758).
UDP-N-acetyl-alpha-D-glucosamine <=> UDP-N-acetyl-D-mannosamine (R00420, EC 5.1.3.14). Catalysed by UDP-N-acetylglucosamine 2-epimerase (non-hydrolysing): wecB (MEALZ_2828).
Chitin => N-Acetyl-D-glucosamine. Chitin + H2O <=> N-Acetyl-D-glucosamine + Chitin (R01206, EC 3.2.1.14). Catalysed by chitinase: MEALZ_2991.
N-Acetyl-D-glucosamine => N-Acetyl-alpha-D-glucosamine 1-phosphate. N-Acetyl-D-glucosamine + ATP <=> N-Acetyl-alpha-D-glucosamine 1-phosphate + ADP (R08968, EC 2.7.1.162, 2.7.1.-). Catalysed by N-acetylmuramate 1-kinase: aphA1.
Chitin => Chitobiose. Chitin + H2O <=> Chitobiose + Chitin (R02334, EC 3.2.1.14). Catalysed by chitinase: MEALZ_2991.
Chitobiose => N-Acetyl-D-glucosamine. Chitobiose + H2O <=> 2 N-Acetyl-D-glucosamine (R00022, EC 3.2.1.52). Catalysed by beta-N-acetylhexosaminidase: nagZ (MEALZ_3518).
alpha-D-Glucose 6-phosphate <=> beta-D-Fructose 6-phosphate (R02740, EC 5.3.1.9). Catalysed by glucose-6-phosphate isomerase: pgi (MEALZ_0104).
alpha-D-Glucose 6-phosphate <=> D-Fructose 6-phosphate (R13199, EC 5.3.1.9). Catalysed by glucose-6-phosphate isomerase: pgi.
D-Glucose 1-phosphate <=> ADP-glucose. ATP + D-Glucose 1-phosphate <=> Diphosphate + ADP-glucose (R00948, EC 2.7.7.27). Catalysed by glucose-1-phosphate adenylyltransferase: glgC (MEALZ_3506).
GDP-L-fucose <=> GDP-4-dehydro-6-deoxy-D-mannose. GDP-L-fucose + NADP+ <=> GDP-4-dehydro-6-deoxy-D-mannose + NADPH + H+ (R05692, EC 1.1.1.271). Catalysed by GDP-L-fucose synthase: fcl (MEALZ_0429).
D-Fructose => D-Fructose 6-phosphate. ATP + D-Fructose <=> ADP + D-Fructose 6-phosphate (R00760, EC 2.7.1.4). Catalysed by fructokinase: frk (MEALZ_0616).

[Other genes on the map]
rffD (MEALZ_3538): UDP-N-acetyl-D-mannosaminuronic acid dehydrogenase [K02472; EC 1.1.1.336]
vipA (MEALZ_1897): Vi polysaccharide biosynthesis protein vipA/tviB [K02474; EC 1.1.1.136, 1.1.1.-]
MEALZ_0729: conserved protein of unknown function [K15894; EC 4.2.1.115]
MEALZ_0733: putative polysaccharide biosynthesis protein [K15897; EC 3.6.1.57]
MEALZ_0732: Acylneuraminate cytidylyltransferase [K15899; EC 2.7.7.81]

Name of this pathway: Amino sugar and nucleotide sugar metabolism - Methylotuvimicrobium alcaliphilum
KEGG pathway mah00520
Class: Metabolism > Glycan biosynthesis and metabolism

[Modules complete in this genome]
UDP-Glc biosynthesis, Glc => UDP-Glc (M00549)
UDP-GlcNAc biosynthesis, prokaryotes, Fru-6P => UDP-GlcNAc (M00909)
UDP-MurNAc biosynthesis, Fru-6P => UDP-MurNAc (M00995)
UDP-GlcA/GalA biosynthesis, UDP-Glc => UDP-GlcA => UDP-GalA (M00999)
GDP-D-Rha4N biosynthesis, Fru-6P => GDP-D-Rha4N (M01006)
UDP-MurNAc biosynthesis, anhMurNAc => UDP-MurNAc (M00996)
GDP-Man biosynthesis, Fru-6P => GDP-Man (M01000)
